Riboflavin biosynthesis in Sphingomonas piscis

Class: Cofactor biosynthesis. Proteins placed by automatic annotation (unreviewed entries).

Sub-pathway: 2-hydroxy-3-oxobutyl phosphate from D-ribulose 5-phosphate
Step 1 of 1: 3,4-dihydroxy-2-butanone-4-phosphate synthase (EC 4.1.99.12). Genes: ribB (G7077_07325, A0A6G7YPR8)
  D-ribulose 5-phosphate = (2S)-2-hydroxy-3-oxobutyl phosphate + formate + H(+) [RHEA:18457]

Sub-pathway: 5-amino-6-(D-ribitylamino)uracil from GTP
Step 1 of 4: GTP cyclohydrolase II (EC 3.5.4.25). Genes: ribA (G7077_07045, A0A6G7YPL5)
  GTP + 4 H2O = 2,5-diamino-6-hydroxy-4-(5-phosphoribosylamino)-pyrimidine + formate + 2 phosphate + 3 H(+) [RHEA:23704]

Sub-pathway: riboflavin from 2-hydroxy-3-oxobutyl phosphate and 5-amino-6-(D-ribitylamino)uracil
Step 1 of 2: 6,7-dimethyl-8-ribityllumazine synthase (EC 2.5.1.78). Genes: ribH (G7077_07330, A0A6G7YPR7)
  (2S)-2-hydroxy-3-oxobutyl phosphate + 5-amino-6-(D-ribitylamino)uracil = 6,7-dimethyl-8-(1-D-ribityl)lumazine + phosphate + 2 H2O + H(+) [RHEA:26152]

Not placed at a step:
Other members. Genes: ribD (G7077_07315, A0A6G7YPR5)
